L-valine biosynthesis in Streptomyces marianii

Class: Amino-acid biosynthesis. Proteins placed by automatic annotation (unreviewed entries).

Sub-pathway: L-valine from pyruvate
Step 1 of 4: acetolactate synthase (EC 2.2.1.6). Genes: ilvN (FEF34_10920, A0A5R9E1J2), FEF34_10925 (A0A5R9E2I1)
  2 pyruvate + H(+) = (2S)-2-acetolactate + CO2 [RHEA:25249]
Step 2 of 4: ketol-acid reductoisomerase (NADP(+)) (EC 1.1.1.86); ketol-acid reductoisomerase [NAD(P)(+)] (EC 1.1.1.383). Genes: ilvC (FEF34_10915, A0A5R9E3E9)
  (2R)-2,3-dihydroxy-3-methylbutanoate + NADP(+) = (2S)-2-acetolactate + NADPH + H(+) [RHEA:22068]
  (2R,3R)-2,3-dihydroxy-3-methylpentanoate + NADP(+) = (S)-2-ethyl-2-hydroxy-3-oxobutanoate + NADPH + H(+) [RHEA:13493]
Step 3 of 4: dihydroxy-acid dehydratase (EC 4.2.1.9). Genes: ilvD (FEF34_16115, A0A5R9E667)
  (2R,3R)-2,3-dihydroxy-3-methylpentanoate = (S)-3-methyl-2-oxopentanoate + H2O [RHEA:27694]
  (2R)-2,3-dihydroxy-3-methylbutanoate = 3-methyl-2-oxobutanoate + H2O [RHEA:24809]
Step 4 of 4: branched-chain-amino-acid transaminase (EC 2.6.1.42). Genes: FEF34_10855 (A0A5R9E6C8)
  L-valine + 2-oxoglutarate = 3-methyl-2-oxobutanoate + L-glutamate [RHEA:24813]
  L-leucine + 2-oxoglutarate = 4-methyl-2-oxopentanoate + L-glutamate [RHEA:18321]
  L-isoleucine + 2-oxoglutarate = (S)-3-methyl-2-oxopentanoate + L-glutamate [RHEA:24801]
